Organism: Ovis aries

Ligands in cell-cell communication lists:
1. ENSOARG00020021765: listed by ConnectomeDB2025; inferred from the human pair; PMID 21481794

Receptor: PITPNM3